Glycolysis in Acetobacteroides hydrogenigenes

Class: Carbohydrate degradation. Proteins placed by automatic annotation (unreviewed entries).

Sub-pathway: D-glyceraldehyde 3-phosphate and glycerone phosphate from D-glucose
Step 2 of 4: glucose-6-phosphate isomerase (EC 5.3.1.9). Genes: pgi (CLV25_101492, A0A4V2RQX6)
  alpha-D-glucose 6-phosphate = beta-D-fructose 6-phosphate [RHEA:11816]
Step 3 of 4: 6-phosphofructokinase (EC 2.7.1.11). Genes: pfkA (CLV25_11399, A0A4R2E915), pfkA (CLV25_1219, A0A4V2RN22)
  beta-D-fructose 6-phosphate + ATP = beta-D-fructose 1,6-bisphosphate + ADP + H(+) [RHEA:16109]
Step 4 of 4: fructose-bisphosphate aldolase (EC 4.1.2.13). Genes: CLV25_11175 (A0A4R2EE36)
  beta-D-fructose 1,6-bisphosphate = D-glyceraldehyde 3-phosphate + dihydroxyacetone phosphate [RHEA:14729]

Sub-pathway: D-glyceraldehyde 3-phosphate from glycerone phosphate
Step 1 of 1: triose-phosphate isomerase (EC 5.3.1.1). Genes: tpiA (CLV25_10312, A0A4R2EMZ9)
  D-glyceraldehyde 3-phosphate = dihydroxyacetone phosphate [RHEA:18585]

Sub-pathway: pyruvate from D-glyceraldehyde 3-phosphate
Step 2 of 5: phosphoglycerate kinase (EC 2.7.2.3). Genes: pgk (CLV25_1244, A0A4R2E367)
  (2R)-3-phosphoglycerate + ATP = (2R)-3-phospho-glyceroyl phosphate + ADP [RHEA:14801]
Step 3 of 5: phosphoglycerate mutase (2,3-diphosphoglycerate-dependent) (EC 5.4.2.11); phosphoglycerate mutase (2,3-diphosphoglycerate-independent) (EC 5.4.2.12). Genes: gpmI (CLV25_104186, A0A4R2ENC4)
  (2R)-2-phosphoglycerate = (2R)-3-phosphoglycerate [RHEA:15901]
Step 4 of 5: phosphopyruvate hydratase (EC 4.2.1.11). Genes: eno (CLV25_101283, A0A4R2F161)
  (2R)-2-phosphoglycerate = phosphoenolpyruvate + H2O [RHEA:10164]
Step 5 of 5: pyruvate kinase (EC 2.7.1.40). Genes: CLV25_106106 (A0A4R2EPN2)
  pyruvate + ATP = phosphoenolpyruvate + ADP + H(+) [RHEA:18157]

Not placed at a step:
Other members. Genes: CLV25_1046 (A0A4R2EZB1)
